Organism: Alicyclobacillus tolerans. Proteins placed by automatic annotation (unreviewed entries).

Sub-pathway: CoA from (R)-pantothenate
Step 1 of 5: pantothenate kinase (EC 2.7.1.33). Genes: coaA (SAMN05443507_12518, A0A1M6W0R0)
  (R)-pantothenate + ATP = (R)-4'-phosphopantothenate + ADP + H(+) [RHEA:16373]
Step 3 of 5: phosphopantothenoylcysteine decarboxylase (EC 4.1.1.36); phosphopantothenate--cysteine ligase (CTP) (EC 6.3.2.5). Genes: coaBC (SAMN05443507_10981, A0A1M6Q854)
  N-[(R)-4-phosphopantothenoyl]-L-cysteine + H(+) = (R)-4'-phosphopantetheine + CO2 [RHEA:16793]
  (R)-4'-phosphopantothenate + L-cysteine + CTP = N-[(R)-4-phosphopantothenoyl]-L-cysteine + CMP + diphosphate + H(+) [RHEA:19397]
Step 4 of 5: pantetheine-phosphate adenylyltransferase (EC 2.7.7.3). Genes: coaD (SAMN05443507_109101, A0A1M6Q9Y0)
  (R)-4'-phosphopantetheine + ATP + H(+) = 3'-dephospho-CoA + diphosphate [RHEA:19801]
Step 5 of 5: dephospho-CoA kinase (EC 2.7.1.24). Genes: coaE (SAMN05443507_11822, A0A1M6U0B1)
  3'-dephospho-CoA + ATP = ADP + CoA + H(+) [RHEA:18245]

Pathway: coenzyme A biosynthesis (cofactor biosynthesis) in Alicyclobacillus tolerans.
